# Protein modification > phosphorylation > protein aspartate phosphatase superfamily > FCP phosphatase families > subcluster D phosphatase

Organism: Arabidopsis thaliana
Source: MapMan bin assignment (PLAZA 5.0)

Genes assigned to this bin (3):
- AT1G29770 (Haloacid dehalogenase-like hydrolase (HAD) superfamily protein)
- AT1G29780 (Haloacid dehalogenase-like hydrolase (HAD) superfamily protein)
- AT5G45700 (Haloacid dehalogenase-like hydrolase (HAD) superfamily protein)

Identifier: 18.4.26.1.2
Parent bin: Protein modification > phosphorylation > protein aspartate phosphatase superfamily > FCP phosphatase families
